Glyoxylate and dicarboxylate metabolism - Simkania negevensis
KEGG pathway sng00630
Organism: Simkania negevensis (Prokaryotes > Bacteria > Chlamydiota > Simkania)
Derived from the reference map by orthology, which does not show that the pathway is active here.
Class: Metabolism > Carbohydrate metabolism

[Glyoxylate cycle (module M00012, partly present)]
Step 1: Acetyl-CoA + Oxaloacetate <=> Citrate. Citrate + CoA <=> Acetyl-CoA + H2O + Oxaloacetate (R00351, EC 2.3.3.1). Catalysed by citrate synthase: cIT (SNE_A07020).
Step 2: Citrate <=> cis-Aconitate. Citrate <=> cis-Aconitate + H2O (R01325, EC 4.2.1.3). Catalysed by aconitate hydratase A / 2-methylisocitrate dehydratase: acO2 (SNE_A12090).
Step 3: cis-Aconitate <=> Isocitrate. Isocitrate <=> cis-Aconitate + H2O (R01900, EC 4.2.1.3). Catalysed by aconitate hydratase A / 2-methylisocitrate dehydratase: acO2.
Step 4: Isocitrate => Glyoxylate. Reaction R00479. No gene is listed for this step.
Step 5: Acetyl-CoA + Glyoxylate => (S)-Malate. Reaction R00472 or R00473 then R10612. No gene is listed for this step.
Step 6: (S)-Malate <=> Oxaloacetate. (S)-Malate + NAD+ <=> Oxaloacetate + NADH + H+ (R00342, EC 1.1.1.37). Catalysed by malate dehydrogenase: mdh (SNE_A07010).

[Further reactions]
Glycine => L-Serine. 5,10-Methylenetetrahydrofolate + Glycine + H2O <=> Tetrahydrofolate + L-Serine (R00945, EC 2.1.2.1). Catalysed by glycine hydroxymethyltransferase: glyA (SNE_A20270).
Hydroxypyruvate => D-Glycerate. D-Glycerate + NAD+ <=> Hydroxypyruvate + NADH + H+ (R01388, EC 1.1.1.26). Catalysed by glyoxylate reductase: gyaR (SNE_A13190).
Glycine => Ammonia. Glycine + Tetrahydrofolate + NAD+ <=> 5,10-Methylenetetrahydrofolate + Ammonia + CO2 + NADH + H+ (R01221, EC 1.4.1.27). Catalysed by dihydrolipoyl dehydrogenase: lpdA (SNE_A01990), dld1 (SNE_A11100); glycine cleavage system H protein: gcvH (SNE_A04670).
Glycolate <=> Glyoxylate. Glycolate + NAD+ <=> Glyoxylate + NADH + H+ (R00717, EC 1.1.1.26). Catalysed by glyoxylate reductase: gyaR.
N-Formylderivatives => Formate. 10-Formyltetrahydrofolate + H2O <=> Formate + Tetrahydrofolate (R00944, EC 3.5.1.10). Catalysed by formyltetrahydrofolate deformylase: purU (SNE_A06980).
N-Formylderivatives => Formate. L-Formylkynurenine + H2O <=> Formate + L-Kynurenine (R01959, EC 3.5.1.9). Catalysed by arylformamidase: SNE_A23430.
